One subsystem of EMBL GEMs Pontibacter chinhatensis LP51, a genome-scale metabolic model of Pontibacter chinhatensis LP51: 6 reactions and 5 genes.
The model file names no subsystems; reactions are grouped by the subsystem or pathway that their identifiers have in BiGG, VMH, KEGG or MetaCyc, so a group may be only a fragment of its pathway.

1. Adenosine 5'-phosphosulfate reductase;, EC 1.8.4.10
   Adenosine 5'-phosphosulfate + Reduced thioredoxin → AMP + 2 H+ + Sulfite + Oxidized thioredoxin  (cytosol)
   Genes: WP_092103187.1

2. Sulfite reductase (NADPH2), EC 1.8.1.2
   5 H+ + 3 Nicotinamide adenine dinucleotide phosphate - reduced + Sulfite → 3 H2O + Hydrogen sulfide + 3 Nicotinamide adenine dinucleotide phosphate  (cytosol)
   Genes: WP_092101373.1 and WP_092103175.1

3. FMNH2 dependent monooxygenase
   Reduced FMN + O2 + Taurine → Aminoacetaldehyde + FMN + H+ + H2O + Sulfite  (cytosol)
   Genes: WP_092104060.1

4. Aminoacetaldehyde oxidation
   Aminoacetaldehyde + H2O + Nicotinamide adenine dinucleotide → Glycine + 2 H+ + Nicotinamide adenine dinucleotide - reduced  (cytosol)
   Genes: WP_092104339.1

5. Metanesulfonate reductase  NADPH2, EC 1.8.2.2
   3 H2O + 3 Nicotinamide adenine dinucleotide phosphate + Methanethiol ⇌ 4 H+ + Methanesulfonate + 3 Nicotinamide adenine dinucleotide phosphate - reduced  (cytosol)

6. Sulfite reductase (menaquinol) periplasmic
   3 Menaquinol 8 [cytosol] + 2 H+ [periplasm] + Sulfite [periplasm] → 3 Menaquinone 8 [cytosol] + 3 H2O [periplasm] + Hydrogen sulfide [periplasm]

Genes: WP_092104339.1, WP_092103187.1, WP_092104060.1, WP_092101373.1, WP_092103175.1

Subsystem: Sulfur metabolism